Glutamate biosynthesis IV

Organism: Lupinus angustifolius
Source: Plant Reactome R-LAN-1119535; GO: L-glutamate biosynthetic process (GO:0097054)

Inferred computationally, by protein orthology, from the curated rice pathway; names of forms and residue numbers follow that pathway's proteins.

Parent pathway: Amino acid biosynthesis

Steps:

Reaction 1: glutamate synthesis (NADH dependent) plastidic
Reaction: NADH + H+ + L-Gln + 2OG → NAD+ + 2 L-Glu
Takes place in: plastid stroma
Catalysed by: glutamate synthase (NADH), glutamate synthase (NADH) activity (EC 1.4.1.14)
Where:
  L-Gln = L-glutamine zwitterion
  2OG = 2-oxoglutarate(2-)
  L-Glu = L-glutamate(1-)
  glutamate synthase (NADH) = any of Homologues of glutamate synthase 1 (NADH) (LOC_OS01G48960), Homologues of glutamate synthase 2 (NADH) (LOC_Os05g48200)
  Homologues of glutamate synthase 1 (NADH) (LOC_OS01G48960) = any of LOC109326556, LOC109328068
  Homologues of glutamate synthase 2 (NADH) (LOC_Os05g48200) = any of LOC109326556, LOC109328068
Follows, from another pathway: Formation of L-Gln from L-Glu in cytosol (in Glutamine biosynthesis I)

Participating genes (2): LOC109326556, LOC109328068